UDP-alpha-D-glucuronate biosynthesis in Natronobacterium lacisalsi AJ5

Class: Nucleotide-sugar biosynthesis. Proteins placed by automatic annotation (unreviewed entries).

Sub-pathway: UDP-alpha-D-glucuronate from UDP-alpha-D-glucose
Step 1 of 1: UDP-glucose 6-dehydrogenase (EC 1.1.1.22). Genes: C445_17569 (M0L7V5)
  UDP-alpha-D-glucose + 2 NAD(+) + H2O = UDP-alpha-D-glucuronate + 2 NADH + 3 H(+) [RHEA:23596]
